L-cysteine biosynthesis in Thermoclostridium stercorarium subsp. stercorarium DSM 8532

Class: Amino-acid biosynthesis. Proteins placed by automatic annotation (unreviewed entries).

Sub-pathway: L-cysteine from L-serine
Step 2 of 2: cysteine synthase (EC 2.5.1.47). Genes: cysK (Cst_c19740, L7VQ66)
  O-acetyl-L-serine + hydrogen sulfide = L-cysteine + acetate [RHEA:14829]
